# Fructose and mannose metabolism - Sulfuracidifex metallicus
KEGG pathway smet00051
Organism: Sulfuracidifex metallicus (Prokaryotes > Archaea > Thermoproteota > Sulfuracidifex)
Derived from the reference map by orthology, which does not show that the pathway is active here.
Class: Metabolism > Carbohydrate metabolism

Reactions
* D-Mannose 1-phosphate => GDP-mannose. GTP + D-Mannose 1-phosphate <=> Diphosphate + GDP-mannose (R00885, EC 2.7.7.13). Catalysed by mannose-1-phosphate guanylyltransferase: RQ359_000356.
* D-Fructose 1,6-bisphosphate => D-Fructose 6-phosphate. D-Fructose 1,6-bisphosphate + H2O <=> D-Fructose 6-phosphate + Orthophosphate (R00762, EC 3.1.3.11). Catalysed by fructose 1,6-bisphosphate aldolase/phosphatase: fbp (RQ359_000061).
* D-Fructose 1,6-bisphosphate <=> D-Glyceraldehyde 3-phosphate. D-Fructose 1,6-bisphosphate <=> Glycerone phosphate + D-Glyceraldehyde 3-phosphate (R01068, EC 4.1.2.13). Catalysed by fructose 1,6-bisphosphate aldolase/phosphatase: fbp; fructose-bisphosphate aldolase, class I: RQ359_002154.
* D-Glyceraldehyde 3-phosphate <=> Glycerone phosphate (R01015, EC 5.3.1.1). Catalysed by triosephosphate isomerase (TIM): tpiA (RQ359_001490).
* D-Fructose 1-phosphate <=> Glycerone phosphate + D-Glyceraldehyde (R02568, EC 4.1.2.13). Catalysed by fructose 1,6-bisphosphate aldolase/phosphatase: fbp; fructose-bisphosphate aldolase, class I: RQ359_002154.
* D-Sorbitol <=> D-Fructose. D-Sorbitol + NAD+ <=> D-Fructose + NADH + H+ (R00875, EC 1.1.1.14). Catalysed by L-iditol 2-dehydrogenase: RQ359_001386, RQ359_002165.
